Threonine and Lysine Metabolism in Weissella jogaejeotgali FOL01
Subsystem of EMBL GEMs Weissella jogaejeotgali FOL01, a genome-scale metabolic model of Weissella jogaejeotgali FOL01. It holds 13 reactions and 11 genes.
The model file names no subsystems; reactions are grouped by the subsystem or pathway that their identifiers have in BiGG, VMH, KEGG or MetaCyc, so a group may be only a fragment of its pathway.

- L-Aspartate + ATP ⇌ 4-Phospho-L-aspartate + ADP in the cytosol. Aspartate kinase (EC 2.7.2.4), encoded by WP_075269334.1.
- L-Aspartate 4-semialdehyde + NADP+ + Phosphate ⇌ 4-Phospho-L-aspartate + H+ + NADPH in the cytosol. Aspartate-semialdehyde dehydrogenase (EC 1.2.1.11), encoded by WP_075269342.1.
- L-Allo-threonine + NADP+ ⇌ L-2-Amino-3-oxobutanoate + H+ + NADPH in the cytosol. L-allo-threonine dehydrogenase (EC 1.1.1.381), no gene assigned.
- L-Homoserine + NADP+ ⇌ L-Aspartate 4-semialdehyde + H+ + NADPH in the cytosol. Homoserine dehydrogenase (NADPH) (EC 1.1.1.3), encoded by WP_075268963.1 or WP_075270553.1.
- L-Aspartate 4-semialdehyde + Pyruvate → 2,3-Dihydrodipicolinate + H+ + 2 H2O in the cytosol. Dihydrodipicolinate synthase, encoded by WP_075269339.1.
- 2,3-Dihydrodipicolinate + H+ + NADPH → NADP+ + 2,3,4,5-Tetrahydrodipicolinate in the cytosol. Dihydrodipicolinate reductase (NADPH) (EC 1.3.1.26), encoded by WP_075269340.1.
- H2O + Succinyl-CoA + 2,3,4,5-Tetrahydrodipicolinate → CoA + N-Succinyl-2-L-amino-6-oxoheptanedioate in the cytosol. Tetrahydrodipicolinate succinylase (EC 2.3.1.117), no gene assigned.
- 2-Oxoglutarate + N-Succinyl-LL-2,6-diaminoheptanedioate ⇌ L-Glutamate + N-Succinyl-2-L-amino-6-oxoheptanedioate in the cytosol. Succinyldiaminopimelate transaminase (EC 2.6.1.17), no gene assigned.
- ATP + L-Homoserine → ADP + H+ + O-Phospho-L-homoserine in the cytosol. Homoserine kinase (EC 2.7.1.39), encoded by WP_075268961.1.
- H2O + O-Phospho-L-homoserine → Phosphate + L-Threonine in the cytosol. Threonine synthase (EC 4.2.3.1), encoded by WP_075268962.1.
- H2O + N-Succinyl-LL-2,6-diaminoheptanedioate → LL-2,6-Diaminoheptanedioate + Succinate in the cytosol. Succinyl-diaminopimelate desuccinylase (EC 3.5.1.18), encoded by WP_075269016.1 or WP_075270250.1.
- LL-2,6-Diaminoheptanedioate ⇌ Meso-2,6-Diaminoheptanedioate in the cytosol. Diaminopimelate epimerase (EC 5.1.1.7), no gene assigned.
- Meso-2,6-Diaminoheptanedioate + H+ → CO2 + L-Lysine in the cytosol. Diaminopimelate decarboxylase (EC 4.1.1.20), encoded by WP_075269336.1.

Genes: WP_075269342.1, WP_075269334.1, WP_075269336.1, WP_075269340.1, WP_075269339.1, WP_075268963.1, WP_075270553.1, WP_075268961.1, WP_075269016.1, WP_075270250.1, WP_075268962.1